# Ribosome - Dickeya chrysanthemi
KEGG pathway dze03010
Organism: Dickeya chrysanthemi (Prokaryotes > Bacteria > Enterobacteria > Dickeya)
Projected from a reference pathway through KEGG orthologs, so not all of it need apply to this organism.
Only part of this genome's gene assignments is listed here.
Class: Genetic Information Processing > Translation

[Genes]
- Dd1591_R0095: 16S ribosomal RNA [K01977]
- Dd1591_3889: ribosomal protein L11 [K02867]
- Dd1591_0330: ribosomal protein L16 [K02878]
- Dd1591_1954: ribosomal protein L20 [K02887]
- Dd1591_0328: ribosomal protein L22 [K02890]
- Dd1591_0331: ribosomal protein L29 [K02904]
- Dd1591_0341: ribosomal protein L30 [K02907]
- Dd1591_3958: ribosomal protein L33 [K02913]
- Dd1591_2339: ribosomal protein S1 [K02945]
- Dd1591_0776: ribosomal protein S18 [K02963]
- Dd1591_0327: ribosomal protein S19 [K02965]
- Dd1591_0337: ribosomal protein S8 [K02994]
